CDP-diacylglycerol biosynthesis in Rugamonas aquatica

Class: Phospholipid metabolism. Proteins placed by automatic annotation (unreviewed entries).

Sub-pathway: CDP-diacylglycerol from sn-glycerol 3-phosphate
Step 2 of 3: 1-acylglycerol-3-phosphate O-acyltransferase (EC 2.3.1.51). Genes: GEV02_16470 (A0A6A7N4A1)
  a 1-acyl-sn-glycero-3-phosphate + an acyl-CoA = a 1,2-diacyl-sn-glycero-3-phosphate + CoA [RHEA:19709]
Step 3 of 3: phosphatidate cytidylyltransferase (EC 2.7.7.41). Genes: GEV02_00535 (A0A6A7MVZ8)
  a 1,2-diacyl-sn-glycero-3-phosphate + CTP + H(+) = a CDP-1,2-diacyl-sn-glycerol + diphosphate [RHEA:16229]
